# Protein modification > phosphorylation > TKL protein kinase superfamily > receptor-like protein kinase (RLCK-XIII)

Organism: Beta vulgaris subsp. vulgaris
Source: MapMan bin assignment (MapMan store resource 534)

Genes assigned to this bin (1):
- bv5_107980_ophq

Identifier: 18.4.1.43
Parent bin: Protein modification > phosphorylation > TKL protein kinase superfamily
